Pathway: ABC transporters - Actinosynnema mirum
KEGG pathway ami02010
Organism: Actinosynnema mirum (Prokaryotes > Bacteria > Actinomycetota > Actinosynnema)
Derived from the reference map by orthology, which does not show that the pathway is active here.
Class: Environmental Information Processing > Membrane transport

Interactions and regulation (reference wiring, genes placed by orthology):
  Key: -> activation, -| inhibition, => induced expression, =| repressed expression, --- binding, -+- dissociation, ..> indirect effect, -/- lost interaction, ... state change.
  Orthophosphate is linked to the complex of Amir_2655 [pstB]/Amir_6818 [pstB] + Amir_6819 [pstA] + Amir_6820 [pstC] + Amir_6821 [pstS] (relation type not given)
  Lipopolysaccharide is linked to the complex of Amir_0133 [wzt] + Amir_0134 [wzm] (relation type not given)
  Alkanesulfonate is linked to the complex of Amir_1233 [ssuB] + Amir_1232 [ssuC] + Amir_1234 [ssuA] (relation type not given)
  Lipo-oligosaccharide is linked to the complex of Amir_1173 [nodI] + Amir_1174 [nodJ]/Amir_1175 [nodJ] (relation type not given)
  Spermidine/Putrescine is linked to the complex of Amir_2853 [potA]/Amir_5898 [potA] + Amir_5896 [potB] + Amir_5895 [potC] + Amir_5897 [potD] (relation type not given)
  Thiamine is linked to the complex of Amir_0748 [thiQ] + Amir_0747 [thiP] + Amir_0746 [thiB] (relation type not given)
  Molybdate is linked to the complex of Amir_1948 [modC] + Amir_1949 [modB] + Amir_1950 [modA] (relation type not given)
  L-Amino acid is linked to Amir_2028 [aapJ] (relation type not given)
  L-Glutamate is linked to the complex of Amir_1448 [gluA] + Amir_1451 [gluD] + Amir_1450 [gluC] + Amir_1449 [gluB]/Amir_1470 [gluB]/Amir_6801 [gluB] (relation type not given)
  Lipoprotein is linked to Amir_3612 [lolD] (relation type not given)
  Maltose/Maltodextrin is linked to Amir_0351 [msmX]/Amir_0810 [msmX] (relation type not given)
  Betaine/Choline/L-Proline is linked to the complex of Amir_2051 [opuA]/Amir_6271 [opuA] + Amir_2050 [opuBD] group (Amir_2050 [opuBD], Amir_2052 [opuBD], Amir_6269 [opuBD], Amir_6270 [opuBD]) + Amir_2049 [opuC]/Amir_6268 [opuC] (relation type not given)
  Galactose oligosaccharide/Cyclomaltodextrin/Maltodextrin is linked to the complex of Amir_0351 [msmX]/Amir_0810 [msmX] + Amir_0350 [ganQ] + Amir_0349 [ganP] + Amir_0348 [cycB] (relation type not given)
  L-Valine/L-Leucine/L-Isoleucine is linked to the complex of Amir_5535 [livF] + Amir_5536 [livG] + Amir_5537 [livM] + Amir_5538 [livH] + Amir_5539 [livK] (relation type not given)
  Melibiose/Raffinose/Isomaltotriose is linked to the complex of Amir_0351 [msmX]/Amir_0810 [msmX] + Amir_2406 [msmG]/Amir_2985 [msmG]/Amir_3474 [msmG] + Amir_2405 [msmF]/Amir_2984 [msmF]/Amir_3473 [msmF] + Amir_2404 [msmE]/Amir_2983 [msmE]/Amir_3472 [msmE] (relation type not given)
  Mannitol/D-Sorbitol is linked to the complex of Amir_0351 [msmX]/Amir_0810 [msmX] + Amir_5307 [smoG] + Amir_5308 [smoF] + Amir_5309 [smoE] (relation type not given)
  D-Methionine is linked to the complex of Amir_0646 [metN] + Amir_0647 [metI] + Amir_0648 [metQ] (relation type not given)
  Urea is linked to the complex of Amir_1670 [urtE] + Amir_1671 [urtD] + Amir_1672 [urtC] + Amir_1673 [urtB] + Amir_1674 [urtA] (relation type not given)
  Sucrose/Maltose/alpha,alpha-Trehalose is linked to the complex of Amir_2534 [aglE] + Amir_0351 [msmX]/Amir_0810 [msmX] (relation type not given)
  Aldotetraouronic acid is linked to the complex of Amir_1980 [lplC]/Amir_2172 [lplC] + Amir_1981 [lplB]/Amir_2171 [lplB] + Amir_1979 [lplA]/Amir_2170 [lplA]/Amir_3336 [lplA] (relation type not given)
  Oligopeptide is linked to the complex of Amir_0680 [oppF] + Amir_0679 [oppD] + Amir_0678 [oppC] + Amir_0677 [oppB] + Amir_0676 [oppA] (relation type not given)
  alpha,alpha-Trehalose/Maltose is linked to the complex of Amir_0809 [thuG] + Amir_0808 [thuF] + Amir_0807 [thuE] (relation type not given)
  Glutathione is linked to the complex of Amir_0764 [gsiA] + Amir_0763 [gsiD] + Amir_0762 [gsiC] + Amir_0761 [gsiB] (relation type not given)
  Cellobiose is linked to the complex of Amir_0351 [msmX]/Amir_0810 [msmX] + Amir_1787 [cebG] + Amir_1786 [cebF] + Amir_1785 [cebE] (relation type not given)
  alpha-1,5-L-Arabinobiose/alpha-1,5-L-Arabinotriose/alpha-1,5-L-Arabinotetraose is linked to Amir_0351 [msmX]/Amir_0810 [msmX] (relation type not given)
  Chitobiose is linked to the complex of Amir_0401 [dasC]/Amir_0448 [dasC] + Amir_0402 [dasB]/Amir_0447 [dasB] + Amir_0403 [dasA]/Amir_0446 [dasA] + Amir_0351 [msmX]/Amir_0810 [msmX] (relation type not given)
  Phospholipid is linked to the complex of Amir_6635 [mlaF] + Amir_6633 [mlaE]/Amir_6634 [mlaE] + Amir_2157 [mlaD] group (Amir_2157 [mlaD], Amir_2158 [mlaD], Amir_2159 [mlaD], Amir_2160 [mlaD], Amir_2161 [mlaD], Amir_2162 [mlaD], Amir_6630 [mlaD], Amir_6631 [mlaD], Amir_6632 [mlaD]) (relation type not given)
  Manganese is linked to the complex of Amir_4438 [mntA] + Amir_4437 [mntB] + Amir_4439 [mntC] (relation type not given)
  Coelichelin/Fe-enterobactin is linked to the complex of Amir_0200 [fagD] group (Amir_0200 [fagD], Amir_2723 [fagD], Amir_4296 [fagD], Amir_5065 [fagD]) + Amir_0331 [fepD] group (Amir_0331 [fepD], Amir_2722 [fepD], Amir_4295 [fepD], Amir_4906 [fepD], Amir_5055 [fepD]) + Amir_0333 [fepC] group (Amir_0333 [fepC], Amir_2720 [fepC], Amir_4293 [fepC], Amir_5053 [fepC]) + Amir_0332 [fepG] group (Amir_0332 [fepG], Amir_2721 [fepG], Amir_4294 [fepG], Amir_4905 [fepG], Amir_5054 [fepG]) (relation type not given)
  Fe(III)hydroxamate is linked to the complex of Amir_0297 [fhuD] + Amir_0296 [fhuB] + Amir_0298 [fhuC] (relation type not given)
  D-Glucose/D-Mannose is linked to Amir_0351 [msmX]/Amir_0810 [msmX] (relation type not given)
  Adenosine/Inosine/Uridine is linked to the complex of Amir_6454 [bmpA] + Amir_6451 [nupC] + Amir_6453 [nupA] + Amir_6452 [nupB] (relation type not given)
  D-Xylose is linked to the complex of Amir_1504 [xylG] + Amir_1505 [xylH] + Amir_1040 [xylF]/Amir_1503 [xylF] (relation type not given)
  AI-2/D-Ribose/D-Xylose is linked to the complex of Amir_6093 [rbsC] + Amir_6094 [rbsB] (relation type not given)
  D-Galactofuranose is linked to the complex of Amir_1855 [ytfQ] + Amir_1854 [ytfR] + Amir_1852 [ytfT]/Amir_1853 [ytfT] (relation type not given)
  Cobalt ion is linked to the complex of Amir_3591 [cbiQ] + Amir_3589 [cbiM] + Amir_3592 [cbiO] + Amir_3590 [cbiN] (relation type not given)
  Nickel is linked to the complex of Amir_3591 [cbiQ] + Amir_3589 [cbiM] + Amir_3592 [cbiO] (relation type not given)
  Biotin is linked to Amir_0996 [bioY] (relation type not given)
  D-Rhamnose is linked to the complex of Amir_3041 [rhaT] + Amir_3043 [rhaQ] + Amir_3042 [rhaP] + Amir_3044 [rhaS] (relation type not given)
  Biotin is linked to the complex of Amir_2292 [ecfT] + Amir_0996 [bioY] (relation type not given)

Genes:
  Amir_5536: ABC transporter related [K01995]
  Amir_5535: ABC transporter related [K01996]
  Amir_5538: inner-membrane translocator [K01997]
  Amir_5537: inner-membrane translocator [K01998]
  Amir_5539: Extracellular ligand-binding receptor [K01999]
  Amir_3592: cobalt ABC transporter, ATPase subunit [K02006]
  Amir_3589: cobalamin biosynthesis protein CbiM [K02007]
  Amir_3591: cobalt ABC transporter, inner membrane subunit CbiQ [K02008]
  Amir_3590: Cobalt transport protein CbiN [K02009]
  Amir_1948: ABC transporter related [K02017; EC 7.3.2.5]
  Amir_1949: molybdate ABC transporter, inner membrane subunit [K02018]
  Amir_1950: molybdenum ABC transporter, periplasmic molybdate-binding protein [K02020]
  Amir_2655: phosphate ABC transporter, ATP-binding protein PstB [K02036; EC 7.3.2.1]
  Amir_6818: phosphate ABC transporter, ATPase subunit [K02036; EC 7.3.2.1]
  Amir_6820: phosphate ABC transporter, inner membrane subunit PstC [K02037]
  Amir_6819: phosphate ABC transporter, inner membrane subunit PstA [K02038]
  Amir_6821: phosphate ABC transporter, periplasmic phosphate-binding protein [K02040]
  Amir_0748: ABC transporter related [K02062; EC 7.6.2.15]
  Amir_0747: binding-protein-dependent transport systems inner membrane component [K02063]
  Amir_0746: ABC transporter, periplasmic binding protein, thiB subfamily [K02064]
  Amir_6635: ABC transporter related [K02065]
  Amir_6633: protein of unknown function DUF140 [K02066]
  Amir_6634: protein of unknown function DUF140 [K02066]
  Amir_2157: virulence factor Mce family protein [K02067]
  Amir_2158: virulence factor Mce family protein [K02067]
  Amir_2159: virulence factor Mce family protein [K02067]
  Amir_2160: virulence factor Mce family protein [K02067]
  Amir_2161: virulence factor Mce family protein [K02067]
  Amir_2162: virulence factor Mce family protein [K02067]
  Amir_6630: ABC-type transport system involved in resistance to organic solvents periplasmic component [K02067]
  Amir_6631: Mammalian cell entry related domain protein [K02067]
  Amir_6632: Mammalian cell entry related domain protein [K02067]
  Amir_0646: ABC transporter related [K02071]
  Amir_0647: binding-protein-dependent transport systems inner membrane component [K02072]
  Amir_0648: NLPA lipoprotein [K02073]
  Amir_0996: BioY protein [K03523]
  Amir_2049: Substrate-binding region of ABC-type glycine betaine transport system [K05845]
  Amir_6268: Substrate-binding region of ABC-type glycine betaine transport system [K05845]
  Amir_2050: binding-protein-dependent transport systems inner membrane component [K05846]
  Amir_2052: binding-protein-dependent transport systems inner membrane component [K05846]
  Amir_6269: binding-protein-dependent transport systems inner membrane component [K05846]
  Amir_6270: binding-protein-dependent transport systems inner membrane component [K05846]
  Amir_2051: glycine betaine/L-proline ABC transporter, ATPase subunit [K05847; EC 7.6.2.9]
  Amir_6271: ABC transporter related [K05847; EC 7.6.2.9]
  Amir_6454: basic membrane lipoprotein [K07335]
  Amir_0134: ABC-2 type transporter [K09690]
  Amir_0133: ABC transporter related [K09691; EC 7.5.2.14]
  Amir_1174: ABC-2 type transporter [K09694]
  Amir_1175: ABC-2 type transporter [K09694]
  Amir_1173: ABC transporter related [K09695]
  Amir_3612: ABC transporter related [K09810; EC 7.6.2.-]
  Amir_0946: cell division protein FtsX [K09811]
  Amir_0945: cell division ATP-binding protein FtsE [K09812]
  Amir_2028: extracellular solute-binding protein family 3 [K09969]
  Amir_1449: extracellular solute-binding protein family 3 [K10005]
  Amir_1470: extracellular solute-binding protein family 3 [K10005]
  Amir_6801: extracellular solute-binding protein family 3 [K10005]
  Amir_1450: polar amino acid ABC transporter, inner membrane subunit [K10006]
  Amir_1451: polar amino acid ABC transporter, inner membrane subunit [K10007]
  Amir_1448: ABC transporter related [K10008; EC 7.4.2.1]
  Amir_0351: ABC transporter related [K10112; EC 7.5.2.-]
  Amir_0810: ABC transporter related [K10112; EC 7.5.2.-]
  Amir_2404: extracellular solute-binding protein family 1 [K10117]
  Amir_2983: extracellular solute-binding protein family 1 [K10117]
  Amir_3472: extracellular solute-binding protein family 1 [K10117]
  Amir_2405: binding-protein-dependent transport systems inner membrane component [K10118]
  Amir_2984: binding-protein-dependent transport systems inner membrane component [K10118]
  Amir_3473: binding-protein-dependent transport systems inner membrane component [K10118]
  Amir_2406: binding-protein-dependent transport systems inner membrane component [K10119]
  Amir_2985: binding-protein-dependent transport systems inner membrane component [K10119]
  Amir_3474: binding-protein-dependent transport systems inner membrane component [K10119]
  Amir_5309: extracellular solute-binding protein family 1 [K10227]
  Amir_5308: binding-protein-dependent transport systems inner membrane component [K10228]
  Amir_5307: binding-protein-dependent transport systems inner membrane component [K10229]
  Amir_2534: extracellular solute-binding protein family 1 [K10232]
  Amir_0807: extracellular solute-binding protein family 1 [K10236]
  Amir_0808: binding-protein-dependent transport systems inner membrane component [K10237]
  Amir_0809: binding-protein-dependent transport systems inner membrane component [K10238]
  Amir_1785: extracellular solute-binding protein family 1 [K10240]
  Amir_1786: binding-protein-dependent transport systems inner membrane component [K10241]
  Amir_1787: binding-protein-dependent transport systems inner membrane component [K10242]
  Amir_6094: periplasmic binding protein/LacI transcriptional regulator [K10439]
  Amir_6093: Monosaccharide-transporting ATPase [K10440]
  Amir_1040: Monosaccharide-transporting ATPase [K10543]
  Amir_1503: Monosaccharide-transporting ATPase [K10543]
  Amir_1505: inner-membrane translocator [K10544]
  Amir_1504: ABC transporter related [K10545; EC 7.5.2.10]
  Amir_1864: putative solute-binding component of ABC transporter [K10546]
  Amir_1866: inner-membrane translocator [K10547]
  Amir_1865: ABC transporter related [K10548; EC 7.5.2.-]
  Amir_3044: rhamnose ABC transporter, periplasmic rhamnose-binding protein [K10559]
  Amir_3042: Monosaccharide-transporting ATPase [K10560]
  Amir_3043: Monosaccharide-transporting ATPase [K10561]
  Amir_3041: ABC transporter related [K10562; EC 7.5.2.-]
  Amir_1854: ABC transporter related [K10820; EC 7.5.2.9]
  Amir_0680: oligopeptide/dipeptide ABC transporter, ATPase subunit [K10823]
  Amir_0298: ABC transporter related [K10829; EC 7.2.2.16]
  Amir_5897: extracellular solute-binding protein family 1 [K11069]
  Amir_5895: Ornithine carbamoyltransferase [K11070]
  Amir_5896: binding-protein-dependent transport systems inner membrane component [K11071]
  Amir_2853: ABC transporter related [K11072; EC 7.6.2.11]
  Amir_5898: spermidine/putrescine ABC transporter ATPase subunit [K11072; EC 7.6.2.11]
  Amir_4439: periplasmic solute binding protein [K11601]
  Amir_4437: ABC-3 protein [K11602]
  Amir_4438: ABC transporter related [K11603; EC 7.2.2.5]
  Amir_1674: urea ABC transporter, urea binding protein [K11959]
  Amir_1673: urea ABC transporter, permease protein UrtB [K11960]
  Amir_1672: urea ABC transporter, permease protein UrtC [K11961]
  Amir_1671: urea ABC transporter, ATP-binding protein UrtD [K11962]
  Amir_1670: urea ABC transporter, ATP-binding protein UrtE [K11963]
  Amir_0761: extracellular solute-binding protein family 5 [K13889]
  Amir_0762: binding-protein-dependent transport systems inner membrane component [K13890]
  Amir_0763: binding-protein-dependent transport systems inner membrane component [K13891]
  Amir_0764: oligopeptide/dipeptide ABC transporter, ATPase subunit [K13892]
  Amir_4046: ABC transporter related [K14698; EC 7.-.-.-]
  Amir_4045: ABC transporter related [K14699; EC 7.-.-.-]
  Amir_1234: aliphatic sulfonates family ABC transporter, periplsmic ligand-binding protein [K15553]
  Amir_1232: binding-protein-dependent transport systems inner membrane component [K15554]
  Amir_1233: ABC transporter related [K15555; EC 7.6.2.14]
  Amir_0676: 4-phytase [K15580]
  Amir_0677: binding-protein-dependent transport systems inner membrane component [K15581]
  Amir_0678: binding-protein-dependent transport systems inner membrane component [K15582]
  Amir_0679: oligopeptide/dipeptide ABC transporter, ATPase subunit [K15583]
  Amir_0348: extracellular solute-binding protein family 1 [K15770]
  Amir_0349: binding-protein-dependent transport systems inner membrane component [K15771]
  Amir_0350: binding-protein-dependent transport systems inner membrane component [K15772]
  Amir_0095: ABC transporter, CydDC cysteine exporter (CydDC-E) family, permease/ATP-binding protein CydD [K16014]
  Amir_2292: cobalt transport protein [K16785]
  Amir_1979: extracellular solute-binding protein family 1 [K17318]
  Amir_2170: extracellular solute-binding protein family 1 [K17318]
  Amir_3336: extracellular solute-binding protein family 1 [K17318]
  Amir_1981: binding-protein-dependent transport systems inner membrane component [K17319]
  Amir_2171: binding-protein-dependent transport systems inner membrane component [K17319]
  Amir_1980: binding-protein-dependent transport systems inner membrane component [K17320]
  Amir_2172: binding-protein-dependent transport systems inner membrane component [K17320]
  Amir_0403: extracellular solute-binding protein family 1 [K17329]
  Amir_0446: extracellular solute-binding protein family 1 [K17329]
  Amir_0402: binding-protein-dependent transport systems inner membrane component [K17330]
  Amir_0447: binding-protein-dependent transport systems inner membrane component [K17330]
  Amir_0401: binding-protein-dependent transport systems inner membrane component [K17331]
  Amir_0448: binding-protein-dependent transport systems inner membrane component [K17331]
  Amir_2616: ABC transporter related [K18230]
  Amir_3756: ABC transporter related [K18887]
  Amir_3754: ABC transporter transmembrane region [K18888]
  Amir_0331: transport system permease protein [K23186]
  Amir_2722: transport system permease protein [K23186]
  Amir_4295: transport system permease protein [K23186]
  Amir_4906: transport system permease protein [K23186]
  Amir_5055: transport system permease protein [K23186]
  Amir_0332: transport system permease protein [K23187]
  Amir_2721: transport system permease protein [K23187]
  Amir_4294: transport system permease protein [K23187]
  Amir_4905: transport system permease protein [K23187]
  Amir_5054: transport system permease protein [K23187]
  Amir_0333: ABC transporter related [K23188; EC 7.2.2.17, 7.2.2.-]
  Amir_2720: ABC transporter related [K23188; EC 7.2.2.17, 7.2.2.-]
  Amir_4293: ABC transporter related [K23188; EC 7.2.2.17, 7.2.2.-]
  Amir_5053: ABC transporter related [K23188; EC 7.2.2.17, 7.2.2.-]
  Amir_0297: periplasmic binding protein [K23227]
  Amir_0296: transport system permease protein [K23228]
  Amir_1855: periplasmic binding protein/LacI transcriptional regulator [K23508]
  Amir_1852: Monosaccharide-transporting ATPase [K23509]
  Amir_1853: Monosaccharide-transporting ATPase [K23509]
  Amir_6452: inner-membrane translocator [K23535]
  Amir_6451: inner-membrane translocator [K23536]
  Amir_6453: ABC transporter related [K23537]
  Amir_0200: periplasmic binding protein [K25286]
  Amir_2723: periplasmic binding protein [K25286]
  Amir_4296: periplasmic binding protein [K25286]
  Amir_5065: periplasmic binding protein [K25286]
